Salmonella infection - Mastomys coucha (southern multimammate mouse)
KEGG pathway mcoc05132
Organism: Mastomys coucha (southern multimammate mouse) (Eukaryotes > Animals > Mammals > Rodents)
The steps and any description are KEGG's general ones. This genome's genes are matched to them by orthology.
Class: Human Diseases > Infectious disease: bacterial

Salmonella infection usually presents as a self-limiting gastroenteritis or the more severe typhoid fever and bacteremia. The common disease-causing Salmonella species in human is a single species, Salmonella enterica, which has numerous serovars. Following intestinal colonization Salmonella inject effector proteins into the host cells using a type III secretion system (T3SS), T3SS1. Then a small group of effector proteins induce rearrangement of the actin cytoskeleton resulting in membrane ruffles and rapid internalization of the bacteria.The T3SS2 is responsible for translocating effector proteins that direct Salmonella-containing vacuole (SCV) maturation. The majority of the bacteria are known to survive and replicate in SCV.

Interactions and regulation (reference wiring, genes placed by orthology):
  Key: -> activation, -| inhibition, => induced expression, =| repressed expression, --- binding, -+- dissociation, ..> indirect effect, -/- lost interaction, ... state change.
  Rab5a group (Rab5a, Rab5b, Rab5c, 116102056 [RAB5C]) --- Pik3c3
  Rab7a/Rab7b --- Rilp
  Rilp --- the complex of Dync1h1 group (Dync1h1, Dync2h1, Dync1i1, Dync1i2, Dync1li2, Dync1li1, Dync2li1, Dynll1, Dynlrb2, Dynlrb1, Dynlt3, Dynlt1, 116083461 [DYNLL], 116084809 [DYNLL]) + Dctn1 group (Dctn1, Dctn2, Dctn3, Dctn4, Dctn5, Dctn6, Actr1a, Actr1b, Actr10)
  the complex of Dync1h1 group + Dctn1 group --- the complex of Tuba8 group (Tuba8, Tubal3, 116098456 [TUBA], 116099610 [TUBA], 116099794 [TUBA], 116088942 [TUBA]) + Tubb4a group (Tubb4a, Tubb, Tubb6, Tubb3, Tubb4b, Tubb1, 116075389 [TUBB])
  Rab7a/Rab7b --- Fyco1
  Fyco1 --- Kif5a group (Kif5a, Kif5b, Kif5c, Klc2, Klc3, Klc4, Klc1)
  Kif5a group --- the complex of Tuba8 group + Tubb4a group
  Arl8b/Arl8a --- Plekhm2
  Plekhm2 -> Kif5a group
  the complex of Exoc7 + Exoc2 + Exoc5 --- Exoc4
  Plekhm2 -| Rab9a/Rab9b
  Rab9a/Rab9b -> M6pr (indirect effect)
  Rab9a/Rab9b --- Gcc2
  Pfn2 group (Pfn2, Pfn1, Pfn4, Pfn3, 116088575 [PFN]) -> Actb/Actg1/116099290 [ACTB_G1] (indirect effect)
  Flna -> Actb/Actg1/116099290 [ACTB_G1] (indirect effect)
  the complex of Anxa2/116093280 [ANXA2] + S100a10 --- Ahnak/Ahnak2
  Ahnak/Ahnak2 --- Actb/Actg1/116099290 [ACTB_G1]
  Rala -> the complex of Exoc2 + Exoc4 + Exoc5
  Arhgef26 -> Rhog
  Rhog -> Elmo1/Elmo2
  Cdc42 -> Nod1; Pak1/Pak3 (indirect effect)
  Pak1/Pak3 -> Myo6; Raf1 (phosphorylation)
  Myo6 -> Pik3ca group (Pik3ca, Pik3cd, Pik3cb, Pik3cg, Pik3c2a, Pik3c2b, Pik3c2g) (indirect effect)
  Pik3ca group is linked to Cyth2 group (Cyth2, Cyth4, Cyth3, Cyth1) via Phosphatidylinositol-3,4,5-trisphosphate
  Pik3ca group is linked to Snx18/Snx9/Snx33 via 1-Phosphatidyl-1D-myo-inositol 3,4-bisphosphate
  Snx18/Snx9/Snx33 -> Wasl; Dnm2 (indirect effect)
  Cyth2 group -> Arf6
  Arf6 -> Arf1/116077767 [ARF1_2]
  Arf1/116077767 [ARF1_2] -> the complex of Wasf3 + Abi1 + Brk1 + Nckap1/Nckap1l + Cyfip1/Cyfip2
  the complex of Wasf3 + Abi1 + Brk1 + Nckap1/Nckap1l + Cyfip1/Cyfip2 -> Actr2 group (Actr2, Actr3b, Actr3, Arpc5, Arpc5l, Arpc4, Arpc3, Arpc1a, Arpc1b, Arpc2)
  Actr2 group -> Actb/Actg1/116099290 [ACTB_G1]
  Raf1 -> Map2k1/Map2k2 (phosphorylation)
  Map2k1/Map2k2 -> Mapk3/Mapk6/Mapk1 (phosphorylation)
  Mapk3/Mapk6/Mapk1 -> Fos/Jun
  Fos/Jun => Tnf; Il1b; Il6; 116104586 [IL8]
  Nod1 -> Ripk2
  Ripk2 -> the complex of Nfkb1 + Rela (indirect effect)
  the complex of Nfkb1 + Rela => Tnf; Il1b; Il6; 116104586 [IL8]
  Rhoa/116076329 [RHOA] -> Rock2
  Rhoa/116076329 [RHOA] -> Nod1 (indirect effect)
  Rock2 -> Fhod1; Myl2 group (Myl2, Myl7, Myl9, Myl10, Myl12b, Myl11, 116088890 [MYL12]) (phosphorylation)
  Rac1 -> Nod1; Pak1/Pak3 (indirect effect)
  Rac1 -> the complex of Wasf3 + Abi1 + Brk1 + Nckap1/Nckap1l + Cyfip1/Cyfip2
  Hsp90ab1/Hsp90aa1/Hsp90b1 -> Ripk2
  Cse1l -> Kpna1/Kpna4/Kpna3
  Kpna1/Kpna4/Kpna3 -> the complex of Nfkb1 + Rela
  Pkn1 -| the complex of Nfkb1 + Rela (indirect effect)
  Lipopolysaccharide -> Cd14
  Cd14 -> the complex of Ly96 + Tlr4
  the complex of Ly96 + Tlr4 -> the complex of Myd88 + Tirap
  the complex of Myd88 + Tirap -> Irak1/Irak4
  Irak1/Irak4 -> Traf6
  Traf6 -> the complex of Map3k7 + Tab1/Tab2/Tab3
  the complex of Map3k7 + Tab1/Tab2/Tab3 -> the complex of Ikbkb + Chuk + Ikbkg; Map2k3/Map2k6; Map2k4/Map2k7 (phosphorylation)
  the complex of Ikbkb + Chuk + Ikbkg -> Nfkbia; Rps3 (phosphorylation)
  Nfkbia -+- the complex of Nfkb1 + Rela
  Rps3 -> the complex of Nfkb1 + Rela
  Map2k4/Map2k7 -> Mapk8/Mapk10/Mapk9 (phosphorylation)
  Mapk8/Mapk10/Mapk9 -> Fos/Jun (phosphorylation)
  Map2k3/Map2k6 -> Mapk3/Mapk6/Mapk1; Mapk13 group (Mapk13, Mapk14, Mapk11, Mapk12) (phosphorylation)
  Mapk13 group -> Fos/Jun
  the complex of Tlr2 + Tlr6 -> the complex of Myd88 + Tirap
  the complex of Myd88 + Tirap -> Irak1/Irak4
  the complex of Skp1 + Fbxo22 -> Nfkbia (ubiquitination)
  Tlr5 -> Myd88
  Myd88 -> Irak1/Irak4
  Tlr9 -> Myd88
  Ctnnb1 -> Tcf7 group (Tcf7, Tcf7l1, Tcf7l2, Lef1)
  Tcf7 group => Myc
  Tnf -> Tnfrsf1a
  Tnfrsf1a -> the complex of Tradd + Traf2 + Ripk1 + 116072766 [BIRC2_3]/116072810 [BIRC2_3]
  the complex of Tradd + Traf2 + Ripk1 + 116072766 [BIRC2_3]/116072810 [BIRC2_3] -> the complex of Map3k7 + Tab1/Tab2/Tab3; Fadd
  the complex of Tradd + Traf2 + Ripk1 + 116072766 [BIRC2_3]/116072810 [BIRC2_3] -> Ripk3 (phosphorylation)
  Fadd -> Casp8
  Casp8 -> Casp3; Casp7/116104574 [CASP7]
  Ripk3 -> Mlkl (phosphorylation)
  116095814 [GAPDH] group (116095814 [GAPDH], 116096692 [GAPDH], 116083881 [GAPDH], 116091871 [GAPDH]) -> the complex of Tradd + Traf2 + Ripk1 + 116072766 [BIRC2_3]/116072810 [BIRC2_3]
  Rhob/Rhoh/116087550 [RHOH] -> Akt2/Akt3/Akt1 (indirect effect)
  Akt2/Akt3/Akt1 -| Casp3 (indirect effect)
  Rras -> Akt2/Akt3/Akt1 (indirect effect)
  Traf6 -| Bcl2 (indirect effect)
  Traf6 -> Bax/Bak1 (indirect effect)
  Bax/Bak1 -> 116098897 [CYC]/116090342 [CYC] (indirect effect)
  Tnfsf10 -> 116084931 [TNFRSF10A_B]
  116084931 [TNFRSF10A_B] -> Fadd
  Lipopolysaccharide -> Casp4
  Casp4 -> Gsdmd
  Akt2/Akt3/Akt1 -| the complex of 116103048 [PYCARD] + 116072579 [CASP1] (indirect effect)
  the complex of 116103048 [PYCARD] + 116072579 [CASP1] -> 116072579 [CASP1] (indirect effect)
  116072579 [CASP1] -> Gsdmd; Il18; Il1b
  Nlrc4 -> the complex of 116103048 [PYCARD] + 116072579 [CASP1]
  Nlrp3 -> the complex of 116103048 [PYCARD] + 116072579 [CASP1]
  Rac1 -> 116072579 [CASP1] (indirect effect)
  116072579 [CASP1] -> 116072579 [CASP1] (indirect effect)

Genes:
  Podxl (116098688): podocalyxin [K06817]
  Ptprc (116100060): receptor-type tyrosine-protein phosphatase C isoform X1 [K06478; EC 3.1.3.48]
  Rab5a (116074344): ras-related protein Rab-5A [K07887]
  Rab5b (116076052): ras-related protein Rab-5B [K07888]
  116102056: LOW QUALITY PROTEIN: ras-related protein Rab-5C-like [K07889]
  Rab5c (116078733): ras-related protein Rab-5C [K07889]
  Pik3c3 (116086936): phosphatidylinositol 3-kinase catalytic subunit type 3 [K00914; EC 2.7.1.137]
  Rab7a (116099215): ras-related protein Rab-7a [K07897; EC 3.6.5.2]
  Rab7b (116098920): ras-related protein Rab-7b [K07898]
  Plekhm1 (116076679): pleckstrin homology domain-containing family M member 1 [K23282]
  Vps11 (116072784): vacuolar protein sorting-associated protein 11 homolog isoform X1 [K20179]
  Vps16 (116090929): vacuolar protein sorting-associated protein 16 homolog isoform X1 [K20180]
  Vps18 (116090719): vacuolar protein sorting-associated protein 18 homolog [K20181]
  Vps33a (116068397): vacuolar protein sorting-associated protein 33A [K20182]
  Vps39 (116090757): vam6/Vps39-like protein isoform X1 [K20183]
  Vps41 (116082714): vacuolar protein sorting-associated protein 41 homolog [K20184]
  Rilp (116076872): rab-interacting lysosomal protein isoform X1 [K13883]
  Dync1h1 (116080811): cytoplasmic dynein 1 heavy chain 1 [K10413]
  Dync2h1 (116073054): cytoplasmic dynein 2 heavy chain 1 isoform X1 [K10414]
  Dync1i1 (116098555): cytoplasmic dynein 1 intermediate chain 1 isoform X1 [K10415]
  Dync1i2 (116090294): cytoplasmic dynein 1 intermediate chain 2 isoform X1 [K10415]
  Dync1li2 (116070010): cytoplasmic dynein 1 light intermediate chain 2 isoform X1 [K10416]
  Dync1li1 (116072330): cytoplasmic dynein 1 light intermediate chain 1 [K10416]
  Dync2li1 (116080822): cytoplasmic dynein 2 light intermediate chain 1 [K10417]
  116083461: dynein light chain 1, cytoplasmic-like [K10418]
  116084809: dynein light chain 1, cytoplasmic-like [K10418]
  Dynll1 (116068249): dynein light chain 1, cytoplasmic [K10418]
  Dynlrb2 (116068083): dynein light chain roadblock-type 2 isoform X1 [K10419]
  Dynlrb1 (116091229): dynein light chain roadblock-type 1 [K10419]
  Dynlt3 (116069423): dynein light chain Tctex-type 3 [K10420]
  Dynlt1 (116078298): dynein light chain Tctex-type 1 [K10420]
  Dctn1 (116099941): dynactin subunit 1 [K04648]
  Dctn2 (116076416): dynactin subunit 2 isoform X1 [K10424]
  Dctn3 (116095852): dynactin subunit 3 isoform X1 [K10425]
  Dctn4 (116087210): dynactin subunit 4 isoform X1 [K10426]
  Dctn5 (116102915): dynactin subunit 5 [K10427]
  Dctn6 (116069135): dynactin subunit 6 [K10428]
  Actr1a (116103951): alpha-centractin isoform X1 [K16575]
  Actr1b (116088310): beta-centractin [K16575]
  Actr10 (116080164): actin-related protein 10 isoform X1 [K16576]
  116098456: tubulin alpha chain-like [K07374]
  Tuba8 (116099526): tubulin alpha-8 chain [K07374]
  116099610: tubulin alpha-3 chain [K07374]
  116099794: tubulin alpha-3 chain [K07374]
  Tubal3 (116082583): tubulin alpha chain-like 3 [K07374]
  116088942: tubulin alpha chain-like [K07374]
  Tubb4a (116074272): tubulin beta-4A chain [K07375]
  Tubb (116074609): tubulin beta chain [K07375]
  116075389: tubulin beta chain-like [K07375]
  Tubb6 (116087298): tubulin beta-6 chain [K07375]
  Tubb3 (116070367): tubulin beta-3 chain [K07375]
  Tubb4b (116089797): tubulin beta-4B chain [K07375]
  Tubb1 (116091502): tubulin beta-1 chain [K07375]
  Fyco1 (116073731): FYVE and coiled-coil domain-containing protein 1 [K21954]
  Arl8b (116099367): ADP-ribosylation factor-like protein 8B [K07955]
  Arl8a (116069661): ADP-ribosylation factor-like protein 8A [K07955]
  Plekhm2 (116096964): pleckstrin homology domain-containing family M member 2 isoform X1 [K15348]
  Kif5a (116076048): kinesin heavy chain [K10396; EC 5.6.1.3]
  Kif5b (116086810): kinesin-1 heavy chain isoform X1 [K10396; EC 5.6.1.3]
  Kif5c (116090151): kinesin heavy chain [K10396; EC 5.6.1.3]
  Klc2 (116103373): kinesin light chain 2 [K10407]
  Klc3 (116101752): kinesin light chain 3 [K10407]
  Klc4 (116074836): kinesin light chain 4 isoform X1 [K10407]
  Klc1 (116080751): kinesin light chain 1 isoform X1 [K10407]
  Acbd3 (116096978): Golgi resident protein GCP60 [K23935]
  116094832: LOW QUALITY PROTEIN: Golgi resident protein GCP60-like [K23935]
  Rhoa (116073981): transforming protein RhoA [K04513]
  116076329: LOW QUALITY PROTEIN: transforming protein RhoA-like [K04513]
  M6pr (116099535): cation-dependent mannose-6-phosphate receptor [K10089]
  Rab9a (116090554): ras-related protein Rab-9A [K07899]
  Rab9b (116088783): ras-related protein Rab-9B [K07900]
  Gcc2 (116074319): GRIP and coiled-coil domain-containing protein 2 isoform X1 [K20282]
  Pfn2 (116092905): profilin-2 [K05759]
  Pfn1 (116078343): profilin-1 [K05759]
  116088575: profilin-2-like [K05759]
  Pfn4 (116080295): profilin-4 isoform X1 [K05759]
  Pfn3 (116081648): profilin-3 [K05759]
  Flna (116086142): filamin-A isoform X1 [K04437]
  Exoc7 (116077163): exocyst complex component 7 isoform X1 [K07195]
  Exoc5 (116085315): exocyst complex component 5 [K19984]
  Exoc4 (116098696): exocyst complex component 4 isoform X1 [K06111]
  Exoc2 (116082215): exocyst complex component 2 [K17637]
  Rala (116081427): ras-related protein Ral-A [K07834]
  116099290: actin-85C-like [K05692]
  Actb (116068700): actin, cytoplasmic 1 [K05692]
  Actg1 (116078777): actin, cytoplasmic 2 [K05692]
  S100a10 (116093359): protein S100-A10 [K17274]
  Anxa2 (116073641): annexin A2 [K17092]
  116093280: annexin A2 [K17092]
  Ahnak (116103535): neuroblast differentiation-associated protein AHNAK isoform X1 [K23934]
  Ahnak2 (116081122): protein AHNAK2 [K23934]
  Rhoj (116079584): rho-related GTP-binding protein RhoJ [K07864]
  Arhgef26 (116092940): rho guanine nucleotide exchange factor 26 [K13744]
  Rhog (116102692): rho-related GTP-binding protein RhoG [K07863]
  Elmo1 (116082718): engulfment and cell motility protein 1 isoform X1 [K12366]
  Elmo2 (116091392): engulfment and cell motility protein 2 isoform X1 [K18985]
  Rock2 (116080601): rho-associated protein kinase 2 isoform X1 [K17388; EC 2.7.11.39]
  Myl2 (116070897): myosin regulatory light chain 2, ventricular/cardiac muscle isoform isoform X1 [K10351]
  Myl7 (116069083): myosin regulatory light chain 2, atrial isoform [K12754]
  Myl9 (116091273): myosin regulatory light polypeptide 9 [K12755]
  Myl10 (116070956): myosin regulatory light chain 10 isoform X1 [K12756]
  Myl12b (116088889): myosin regulatory light chain 12B [K12757]
  116088890: myosin regulatory light chain RLC-A [K12757]
  Myl11 (116103001): myosin regulatory light chain 2, skeletal muscle isoform [K12758]
  Fhod1 (116070033): FH1/FH2 domain-containing protein 1 isoform X1 [K23938]
  Cdc42 (116096877): cell division control protein 42 homolog isoform X1 [K04393]
  Rac1 (116068714): ras-related C3 botulinum toxin substrate 1 [K04392]
  Nckap1 (116090377): nck-associated protein 1 isoform X1 [K05750]
  Nckap1l (116080865): nck-associated protein 1-like [K05750]
  Cyfip1 (116102295): cytoplasmic FMR1-interacting protein 1 isoform X1 [K05749]
  Cyfip2 (116078900): cytoplasmic FMR1-interacting protein 2 [K05749]
  Abi1 (116089767): abl interactor 1 isoform X1 [K23649]
  Brk1 (116099406): protein BRICK1 [K05752]
  Wasf3 (116068767): wiskott-Aldrich syndrome protein family member 3 isoform X1 [K06083]
  Actr2 (116068010): actin-related protein 2 [K17260]
  Actr3b (116097579): actin-related protein 3B isoform X1 [K18584]
  Actr3 (116098150): actin-related protein 3 [K18584]
  Arpc1a (116068748): actin-related protein 2/3 complex subunit 1A [K05757]
  Arpc1b (116068753): actin-related protein 2/3 complex subunit 1B [K05757]
  Arpc2 (116088562): actin-related protein 2/3 complex subunit 2 [K05758]
  Arpc3 (116068365): actin-related protein 2/3 complex subunit 3 [K05756]
  Arpc4 (116099396): actin-related protein 2/3 complex subunit 4 [K05755]
  Arpc5 (116101110): actin-related protein 2/3 complex subunit 5 [K05754]
  Arpc5l (116091625): actin-related protein 2/3 complex subunit 5-like protein [K05754]
  Pak1 (116102599): serine/threonine-protein kinase PAK 1 [K04409; EC 2.7.11.1]
  Pak3 (116089228): serine/threonine-protein kinase PAK 3 isoform X1 [K05733; EC 2.7.11.1]
  Myo6 (116073918): unconventional myosin-VI [K10358]
  Pik3ca (116095058): phosphatidylinositol 4,5-bisphosphate 3-kinase catalytic subunit alpha isoform isoform X1 [K00922; EC 2.7.1.153]
  Pik3cd (116097037): phosphatidylinositol 4,5-bisphosphate 3-kinase catalytic subunit delta isoform isoform X1 [K00922; EC 2.7.1.153]
  Pik3cb (116073929): phosphatidylinositol 4,5-bisphosphate 3-kinase catalytic subunit beta isoform isoform X1 [K00922; EC 2.7.1.153]
  Pik3cg (116079916): phosphatidylinositol 4,5-bisphosphate 3-kinase catalytic subunit gamma isoform [K21289; EC 2.7.1.153]
  Pik3c2a (116102839): phosphatidylinositol 4-phosphate 3-kinase C2 domain-containing subunit alpha [K00923; EC 2.7.1.154]
  Pik3c2b (116099223): phosphatidylinositol 4-phosphate 3-kinase C2 domain-containing subunit beta [K00923; EC 2.7.1.154]
  Pik3c2g (116099744): phosphatidylinositol 4-phosphate 3-kinase C2 domain-containing subunit gamma isoform X1 [K00923; EC 2.7.1.154]
  Cyth2 (116102232): cytohesin-2 isoform X1 [K18441]
  Cyth4 (116075527): cytohesin-4 [K18441]
  Cyth3 (116068719): cytohesin-3 [K18441]
  Cyth1 (116079178): cytohesin-1 isoform X1 [K18441]
  Arf6 (116080270): ADP-ribosylation factor 6 [K07941]
  116077767: ADP-ribosylation factor 2 [K07937]
  Arf1 (116078889): ADP-ribosylation factor 1 [K07937]
  Snx18 (116083322): sorting nexin-18 [K17923]
  Snx9 (116076766): sorting nexin-9 [K17923]
  Snx33 (116072821): sorting nexin-33 [K17923]
  Wasl (116098639): neural Wiskott-Aldrich syndrome protein isoform X1 [K23612]
  Dnm2 (116072110): dynamin-2 isoform X1 [K23484; EC 3.6.5.5]
  Tlr6 (116104546): toll-like receptor 6 [K10169]
  Tlr2 (116093042): toll-like receptor 2 [K10159]
  Tirap (116073400): toll/interleukin-1 receptor domain-containing adapter protein isoform X1 [K05403]
  Myd88 (116073051): myeloid differentiation primary response protein MyD88 [K04729]
  Cd14 (116087597): monocyte differentiation antigen CD14 [K04391]
  Tlr4 (116096145): toll-like receptor 4 [K10160]
  Ly96 (116088210): lymphocyte antigen 96 isoform X1 [K05400]
  Tlr5 (116068152): toll-like receptor 5 [K10168]
  Tlr9 (116073433): toll-like receptor 9 [K10161]
  Irak1 (116086115): interleukin-1 receptor-associated kinase 1 isoform X1 [K04730; EC 2.7.11.1]
  Irak4 (116078433): interleukin-1 receptor-associated kinase 4 [K04733; EC 2.7.11.1]
  Traf6 (116090551): TNF receptor-associated factor 6 isoform X1 [K03175; EC 2.3.2.27]
  Map3k7 (116088003): mitogen-activated protein kinase kinase kinase 7 isoform X1 [K04427; EC 2.7.11.25]
  Tab1 (116076094): TGF-beta-activated kinase 1 and MAP3K7-binding protein 1 [K04403]
  Tab2 (116097745): TGF-beta-activated kinase 1 and MAP3K7-binding protein 2 [K04404]
  Tab3 (116086620): TGF-beta-activated kinase 1 and MAP3K7-binding protein 3 isoform X1 [K12793]
  Ikbkg (116086280): NF-kappa-B essential modulator isoform X1 [K07210]
  Chuk (116103881): inhibitor of nuclear factor kappa-B kinase subunit alpha isoform X1 [K04467; EC 2.7.11.10]
  Ikbkb (116069014): inhibitor of nuclear factor kappa-B kinase subunit beta [K07209; EC 2.7.11.10]
  Nfkbia (116080443): NF-kappa-B inhibitor alpha [K04734]
  Nfkb1 (116093825): nuclear factor NF-kappa-B p105 subunit isoform X1 [K02580]
  Rela (116103403): transcription factor p65 isoform X1 [K04735]
  Nod1 (116098952): nucleotide-binding oligomerization domain-containing protein 1 isoform X1 [K08727]
  Hsp90ab1 (116074367): heat shock protein HSP 90-beta [K04079]
  Hsp90aa1 (116081114): heat shock protein HSP 90-alpha [K04079]
  Hsp90b1 (116075702): endoplasmin [K09487]
  Ripk2 (116088041): receptor-interacting serine/threonine-protein kinase 2 isoform X1 [K08846; EC 2.7.11.1]
  Cse1l (116091409): exportin-2 [K18423]
  Kpna1 (116085870): importin subunit alpha-5 [K23940]
  Kpna4 (116092989): importin subunit alpha-3 isoform X1 [K23583]
  Kpna3 (116085368): importin subunit alpha-4 [K23583]
  Rps3 (116102624): 40S ribosomal protein S3 [K02985]
  Raf1 (116099433): RAF proto-oncogene serine/threonine-protein kinase isoform X1 [K04366; EC 2.7.11.1]
  Map2k1 (116073764): dual specificity mitogen-activated protein kinase kinase 1 [K04368; EC 2.7.12.2]
  Map2k2 (116076013): dual specificity mitogen-activated protein kinase kinase 2 isoform X1 [K04369; EC 2.7.12.2]
  Mapk3 (116102969): mitogen-activated protein kinase 3 [K04371; EC 2.7.11.24]
  Mapk6 (116073648): mitogen-activated protein kinase 6 [K04371; EC 2.7.11.24]
  Mapk1 (116085641): mitogen-activated protein kinase 1 [K04371; EC 2.7.11.24]
  Map2k3 (116077938): dual specificity mitogen-activated protein kinase kinase 3 isoform X1 [K04432; EC 2.7.12.2]
  Map2k6 (116079135): dual specificity mitogen-activated protein kinase kinase 6 isoform X1 [K04433; EC 2.7.12.2]
  Mapk13 (116075101): mitogen-activated protein kinase 13 [K04441; EC 2.7.11.24]
  Mapk14 (116075516): mitogen-activated protein kinase 14 isoform X1 [K04441; EC 2.7.11.24]
  Mapk11 (116077765): mitogen-activated protein kinase 11 isoform X1 [K04441; EC 2.7.11.24]
  Mapk12 (116077791): mitogen-activated protein kinase 12 isoform X1 [K04441; EC 2.7.11.24]
  Map2k4 (116079018): dual specificity mitogen-activated protein kinase kinase 4 isoform X1 [K04430; EC 2.7.12.2]
  Map2k7 (116068848): dual specificity mitogen-activated protein kinase kinase 7 isoform X1 [K04431; EC 2.7.12.2]
  Mapk8 (116085336): mitogen-activated protein kinase 8 isoform X1 [K04440; EC 2.7.11.24]
  Mapk10 (116067982): mitogen-activated protein kinase 10 isoform X1 [K04440; EC 2.7.11.24]
  Mapk9 (116076765): mitogen-activated protein kinase 9 isoform X1 [K04440; EC 2.7.11.24]
  Fos (116080518): proto-oncogene c-Fos [K04379]
  Jun (116096245): transcription factor AP-1 [K04448]
  Tnf (116074547): tumor necrosis factor isoform X1 [K03156]
  Il1b (116090916): interleukin-1 beta [K04519]
  Il6 (116097436): interleukin-6 [K05405]
  116104586: interleukin 8 [K10030]
  Ctnnb1 (116073724): catenin beta-1 [K02105]
  Tcf7 (116077224): transcription factor 7 isoform X1 [K02620]
  Tcf7l1 (116099088): transcription factor 7-like 1 isoform X1 [K04490]
  Tcf7l2 (116104020): transcription factor 7-like 2 isoform X1 [K04491]
  Lef1 (116093789): lymphoid enhancer-binding factor 1 isoform X1 [K04492]
  Myc (116082253): myc proto-oncogene protein [K04377]
  Pkn1 (116069688): serine/threonine-protein kinase N1 isoform X1 [K06071; EC 2.7.11.13]
  Fbxo22 (116073620): F-box only protein 22 [K10302]
  Skp1 (116078246): S-phase kinase-associated protein 1 isoform X1 [K03094]
  Tnfrsf1a (116099614): tumor necrosis factor receptor superfamily member 1A [K03158]
  Traf2 (116089826): TNF receptor-associated factor 2 [K03173; EC 2.3.2.27]
  Tradd (116070032): tumor necrosis factor receptor type 1-associated DEATH domain protein [K03171]
  116072766: baculoviral IAP repeat-containing protein 3 isoform X1 [K16060]
  116072810: baculoviral IAP repeat-containing protein 2 isoform X1 [K16060]
  Ripk1 (116082569): receptor-interacting serine/threonine-protein kinase 1 [K02861; EC 2.7.11.1]
  116095814: glyceraldehyde-3-phosphate dehydrogenase-like isoform X1 [K00134; EC 1.2.1.12]
  116096692: LOW QUALITY PROTEIN: uncharacterized protein LOC116096692 [K00134; EC 1.2.1.12]
  116083881: glyceraldehyde-3-phosphate dehydrogenase-like [K00134; EC 1.2.1.12]
  116091871: glyceraldehyde-3-phosphate dehydrogenase isoform X1 [K00134; EC 1.2.1.12]
  Tnfsf10 (116095017): tumor necrosis factor ligand superfamily member 10 [K04721]
  116084931: tumor necrosis factor receptor superfamily member 10B-like [K04722]
  Fadd (116103283): FAS-associated death domain protein [K02373]
  Casp8 (116088467): caspase-8 [K04398; EC 3.4.22.61]
  Ripk3 (116084409): receptor-interacting serine/threonine-protein kinase 3 [K08847; EC 2.7.11.1]
  Bax (116102201): apoptosis regulator BAX isoform X1 [K02159]
  Bak1 (116075029): bcl-2 homologous antagonist/killer [K14021]
  116098897: cytochrome c [K08738]
  116090342: cytochrome c [K08738]
  Bcl2 (116097315): apoptosis regulator Bcl-2 [K02161]
  Casp3 (116069240): caspase-3 [K02187; EC 3.4.22.56]
  Casp7 (116104023): caspase-7 [K04397; EC 3.4.22.60]
  116104574: caspase-7-like [K04397; EC 3.4.22.60]
  Rhob (116080422): rho-related GTP-binding protein RhoB [K07856]
  116087550: Ras homolog gene family, member H [K07873]
  Rhoh (116071079): rho-related GTP-binding protein RhoH [K07873]
  Rras (116102164): ras-related protein R-Ras isoform X1 [K07829]
  Akt2 (116101889): RAC-beta serine/threonine-protein kinase [K04456; EC 2.7.11.1]
  Akt3 (116104026): RAC-gamma serine/threonine-protein kinase isoform X1 [K04456; EC 2.7.11.1]
  Akt1 (116079779): RAC-alpha serine/threonine-protein kinase [K04456; EC 2.7.11.1]
  Mlkl (116070196): mixed lineage kinase domain-like protein [K08849; EC 2.7.11.1]
  Txn (116096063): thioredoxin [K03671]
  Txn2 (116075300): thioredoxin, mitochondrial [K03671]
  Nlrp3 (116078316): NACHT, LRR and PYD domains-containing protein 3 isoform X1 [K12800]
  Nlrc4 (116080207): NLR family CARD domain-containing protein 4 isoform X1 [K12805]
  116103048: apoptosis-associated speck-like protein containing a CARD [K12799]
  116072579: caspase-1 [K01370; EC 3.4.22.36]
  Il18 (116072916): interleukin-18 [K05482]
  Casp4 (116072580): caspase-4 [K04394; EC 3.4.22.57, 3.4.22.64]
  Gsdmd (116074193): gasdermin-D [K20917]

Compounds on the reference map, across all species:
Lipopolysaccharide; 1-Phosphatidyl-D-myo-inositol; 1-Phosphatidyl-1D-myo-inositol 3-phosphate; Phosphatidylinositol-3,4,5-trisphosphate; 1-Phosphatidyl-1D-myo-inositol 3,4-bisphosphate

Related pathways:
  MAPK signaling pathway; NF-kappa B signaling pathway; Apoptosis; Necroptosis; NOD-like receptor signaling pathway
